Organism: Erythrobacter neustonensis. Proteins placed by automatic annotation (unreviewed entries).

Sub-pathway: S-methyl-5-thio-alpha-D-ribose 1-phosphate from S-methyl-5'-thioadenosine (phosphorylase route)
Step 1 of 1: S-methyl-5'-thioadenosine phosphorylase (EC 2.4.2.28). Genes: mtnP (A9D12_05900, A0A192D245)
  S-methyl-5'-thioadenosine + phosphate = 5-(methylsulfanyl)-alpha-D-ribose 1-phosphate + adenine [RHEA:11852]

Pathway: L-methionine biosynthesis via salvage pathway (amino-acid biosynthesis) in Erythrobacter neustonensis.
